GRIA1
Organism: Equus caballus

Ligands in cell-cell communication lists:
CNIH2: listed by ConnectomeDB2025; inferred from the human pair; PMID 23522044
PRRT1: listed by ConnectomeDB2025; inferred from the human pair; PMID 34408636